Lipopolysaccharide biosynthesis in Solimonas fluminis

Class: Bacterial outer membrane biogenesis. Proteins placed by automatic annotation (unreviewed entries).

Member: 3-deoxy-8-phosphooctulonate synthase (EC 2.5.1.55). Genes: kdsA (C3942_01670, A0A2S5TLJ0)
  D-arabinose 5-phosphate + phosphoenolpyruvate + H2O = 3-deoxy-alpha-D-manno-2-octulosonate-8-phosphate + phosphate [RHEA:14053]
Member: Kdo2-lipid IVA acyltransferase (EC 2.3.1.241). Genes: lpxL (C3942_06150, A0A2S5TJT8)
  an alpha-Kdo-(2->4)-alpha-Kdo-(2->6)-lipid IVA + a fatty acyl-[ACP] = an alpha-Kdo-(2->4)-alpha-Kdo-(2->6)-(acyl)-lipid IVA + holo-[ACP] [RHEA:69396]
